# itgam.2
Organism: Danio rerio

Ligands in cell-cell communication lists:
- asgr1b: listed by ConnectomeDB2025; inferred from the human pair; PMID 7621072
- c3a.1: listed by ConnectomeDB2025; inferred from the human pair; PMID 4062888
- ccn1: listed by ConnectomeDB2025; inferred from the human pair; PMID 12036876, 12736251
- ccn2a: listed by ConnectomeDB2025; inferred from the human pair; PMID 12036876, 12736251
- cd40lg: listed by ConnectomeDB2025; inferred from the human pair; PMID 17372166, 22461623, 32149455
- cfh: listed by ConnectomeDB2025; inferred from the human pair; PMID 9558116
- f10: listed by ConnectomeDB2025; inferred from the human pair; PMID 2835359
- fga: listed by ConnectomeDB2025; inferred from the human pair; PMID 11588042
- fgg: listed by ConnectomeDB2025; inferred from the human pair; PMID 16601240
- gp1ba: listed by ConnectomeDB2025; inferred from the human pair; PMID 14530377
- hp: listed by ConnectomeDB2025; inferred from the human pair; PMID 8786317
- jam3b (Junctional adhesion molecule 3B): listed by ConnectomeDB2025; inferred from the human pair; PMID 12208882, 16093349
- kng1: listed by ConnectomeDB2025; inferred from the human pair; PMID 10845911
- plat: listed by ConnectomeDB2025; inferred from the human pair; PMID 22677557
- plaub: listed by ConnectomeDB2025; inferred from the human pair; PMID 21969013
- plg: listed by ConnectomeDB2025; inferred from the human pair; PMID 16403785
- ptn: listed by ConnectomeDB2025; inferred from the human pair; PMID 28939773
- sc:d0202: listed by ConnectomeDB2025; inferred from the human pair; PMID 11073102, 9488691
- si:ch211-66e2.3: listed by ConnectomeDB2025; inferred from the human pair; PMID 10352278
- si:ch73-208g10.1: listed by ConnectomeDB2025; inferred from the human pair; PMID 10846180, 15355350
- si:dkey-11p23.7: listed by ConnectomeDB2025; inferred from the human pair; PMID 37311743
- spon2b: listed by ConnectomeDB2025; inferred from the human pair; PMID 16105980, 30869196
- thy1: listed by ConnectomeDB2025; inferred from the human pair; PMID 15004192, 15850796